Aminoacyl-tRNA biosynthesis - Methanobacterium congolense
KEGG pathway mcub00970
Organism: Methanobacterium congolense (Prokaryotes > Archaea > Methanobacteriota > Methanobacterium)
Projected from a reference pathway through KEGG orthologs, so not all of it need apply to this organism.
Class: Genetic Information Processing > Translation

Reactions
L-Tyrosine => L-Tyrosyl-tRNA(Tyr). ATP + L-Tyrosine + tRNA(Tyr) <=> AMP + Diphosphate + L-Tyrosyl-tRNA(Tyr) (R02918, EC 6.1.1.1). Catalysed by tyrosyl-tRNA synthetase: tyrS (MCBB_1741).
L-Alanine => L-Alanyl-tRNA. ATP + L-Alanine + tRNA(Ala) <=> AMP + Diphosphate + L-Alanyl-tRNA (R03038, EC 6.1.1.7). Catalysed by alanyl-tRNA synthetase: alaS (MCBB_0402).
L-Arginine => L-Arginyl-tRNA(Arg). ATP + L-Arginine + tRNA(Arg) <=> AMP + Diphosphate + L-Arginyl-tRNA(Arg) (R03646, EC 6.1.1.19). Catalysed by arginyl-tRNA synthetase: argS (MCBB_2362).
L-Aspartate => L-Aspartyl-tRNA(Asn). ATP + L-Aspartate + tRNA(Asn) <=> AMP + Diphosphate + L-Aspartyl-tRNA(Asn) (R03647, EC 6.1.1.23). Catalysed by nondiscriminating aspartyl-tRNA synthetase: aspS (MCBB_0932).
L-Asparaginyl-tRNA(Asn) => L-Aspartyl-tRNA(Asn). L-Asparaginyl-tRNA(Asn) + L-Glutamate + Orthophosphate + ADP <=> L-Aspartyl-tRNA(Asn) + L-Glutamine + ATP + H2O (R04212, EC 6.3.5.6). Catalysed by aspartyl-tRNA(Asn)/glutamyl-tRNA(Gln) amidotransferase subunit A: gatA (MCBB_0048); aspartyl-tRNA(Asn)/glutamyl-tRNA(Gln) amidotransferase subunit B: gatB (MCBB_2049).
L-Cysteine => L-Cysteinyl-tRNA(Cys). ATP + L-Cysteine + tRNA(Cys) <=> AMP + Diphosphate + L-Cysteinyl-tRNA(Cys) (R03650, EC 6.1.1.16). Catalysed by cysteinyl-tRNA synthetase: cysS (MCBB_1052).
Glutaminyl-tRNA => L-Glutamyl-tRNA(Gln). Glutaminyl-tRNA + L-Glutamate + Orthophosphate + ADP <=> L-Glutamyl-tRNA(Gln) + L-Glutamine + ATP + H2O (R03905, EC 6.3.5.7). Catalysed by aspartyl-tRNA(Asn)/glutamyl-tRNA(Gln) amidotransferase subunit A: gatA; aspartyl-tRNA(Asn)/glutamyl-tRNA(Gln) amidotransferase subunit B: gatB; glutamyl-tRNA(Gln) amidotransferase subunit E: gatE (MCBB_0199); glutamyl-tRNA(Gln) amidotransferase subunit D: gatD (MCBB_0198).
Glycine => Glycyl-tRNA(Gly). ATP + Glycine + tRNA(Gly) <=> AMP + Diphosphate + Glycyl-tRNA(Gly) (R03654, EC 6.1.1.14). Catalysed by glycyl-tRNA synthetase: glyS (MCBB_1558).
L-Histidine => L-Histidyl-tRNA(His). ATP + L-Histidine + tRNA(His) <=> AMP + Diphosphate + L-Histidyl-tRNA(His) (R03655, EC 6.1.1.21). Catalysed by histidyl-tRNA synthetase: hisS (MCBB_1603).
L-Isoleucine => L-Isoleucyl-tRNA(Ile). ATP + L-Isoleucine + tRNA(Ile) <=> AMP + Diphosphate + L-Isoleucyl-tRNA(Ile) (R03656, EC 6.1.1.5). Catalysed by isoleucyl-tRNA synthetase: ileS (MCBB_2253).
L-Leucine => L-Leucyl-tRNA. ATP + L-Leucine + tRNA(Leu) <=> AMP + Diphosphate + L-Leucyl-tRNA (R03657, EC 6.1.1.4). Catalysed by leucyl-tRNA synthetase: leuS (MCBB_0082).
L-Lysine => L-Lysyl-tRNA. ATP + L-Lysine + tRNA(Lys) <=> AMP + Diphosphate + L-Lysyl-tRNA (R03658, EC 6.1.1.6). Catalysed by lysyl-tRNA synthetase, class I: lysS (MCBB_0114).
L-Methionine => L-Methionyl-tRNA. ATP + L-Methionine + tRNA(Met) <=> AMP + Diphosphate + L-Methionyl-tRNA (R03659, EC 6.1.1.10). Catalysed by methionyl-tRNA synthetase: metG (MCBB_0973).
L-Phenylalanine => L-Phenylalanyl-tRNA(Phe). ATP + L-Phenylalanine + tRNA(Phe) <=> AMP + Diphosphate + L-Phenylalanyl-tRNA(Phe) (R03660, EC 6.1.1.20). Catalysed by phenylalanyl-tRNA synthetase alpha chain: pheS (MCBB_1113); phenylalanyl-tRNA synthetase beta chain: pheT (MCBB_1245).
L-Proline => L-Prolyl-tRNA(Pro). ATP + L-Proline + tRNA(Pro) <=> AMP + Diphosphate + L-Prolyl-tRNA(Pro) (R03661, EC 6.1.1.15). Catalysed by prolyl-tRNA synthetase: proS (MCBB_1177).
L-Serine => L-Seryl-tRNA(Ser). ATP + L-Serine + tRNA(Ser) <=> AMP + Diphosphate + L-Seryl-tRNA(Ser) (R03662, EC 6.1.1.11). Catalysed by seryl-tRNA synthetase: serS (MCBB_1958).
L-Threonine => L-Threonyl-tRNA(Thr). ATP + L-Threonine + tRNA(Thr) <=> AMP + Diphosphate + L-Threonyl-tRNA(Thr) (R03663, EC 6.1.1.3). Catalysed by threonyl-tRNA synthetase: thrS (MCBB_2367).
L-Tryptophan => L-Tryptophanyl-tRNA(Trp). ATP + L-Tryptophan + tRNA(Trp) <=> AMP + Diphosphate + L-Tryptophanyl-tRNA(Trp) (R03664, EC 6.1.1.2). Catalysed by tryptophanyl-tRNA synthetase: trpS (MCBB_1610).
L-Valine => L-Valyl-tRNA(Val). ATP + L-Valine + tRNA(Val) <=> AMP + Diphosphate + L-Valyl-tRNA(Val) (R03665, EC 6.1.1.9). Catalysed by valyl-tRNA synthetase: valS (MCBB_1247).
L-Aspartate => L-Aspartyl-tRNA(Asp). tRNA(Asp) + L-Aspartate + ATP <=> L-Aspartyl-tRNA(Asp) + Diphosphate + AMP (R05577, EC 6.1.1.23). Catalysed by nondiscriminating aspartyl-tRNA synthetase: aspS.
L-Glutamate => L-Glutamyl-tRNA(Glu). tRNA(Glu) + L-Glutamate + ATP <=> L-Glutamyl-tRNA(Glu) + Diphosphate + AMP (R05578, EC 6.1.1.17). Catalysed by glutamyl-tRNA synthetase: gltX (MCBB_1333).
L-Serine => L-Seryl-tRNA(Sec). ATP + L-Serine + tRNA(Sec) <=> AMP + Diphosphate + L-Seryl-tRNA(Sec) (R08218, EC 6.1.1.11). Catalysed by seryl-tRNA synthetase: serS.
L-Seryl-tRNA(Sec) => L-Selenocysteinyl-tRNA(Sec). L-Seryl-tRNA(Sec) + Selenophosphoric acid <=> L-Selenocysteinyl-tRNA(Sec) + Orthophosphate (R08219, EC 2.9.1.1). Catalysed by L-seryl-tRNA(Ser) seleniumtransferase: MCBB_1387.
O-Phospho-L-serine => O-Phosphoseryl-tRNA(Cys). O-Phospho-L-serine + tRNA(Cys) + ATP <=> O-Phosphoseryl-tRNA(Cys) + Diphosphate + AMP (R08576, EC 6.1.1.27). Catalysed by O-phosphoseryl-tRNA synthetase: sepS (MCBB_0052).
O-Phosphoseryl-tRNA(Cys) => L-Cysteinyl-tRNA(Cys). O-Phosphoseryl-tRNA(Cys) + Hydrogen sulfide <=> L-Cysteinyl-tRNA(Cys) + Orthophosphate (R08577, EC 2.5.1.73). Catalysed by Sep-tRNA:Cys-tRNA synthetase: MCBB_0296.

Other genes on the map
MCBB_0455: tRNA-Ala [K14218]
MCBB_0780: tRNA-Ala [K14218]
MCBB_0912: tRNA-Ala [K14218]
MCBB_1767: tRNA-Ala [K14218]
MCBB_0056: tRNA-Arg [K14219]
MCBB_2190: tRNA-Arg [K14219]
MCBB_2191: tRNA-Arg [K14219]
MCBB_2289: tRNA-Arg [K14219]
MCBB_2051: tRNA-Asn [K14220]
MCBB_0249: tRNA-Asp [K14221]
MCBB_1051: tRNA-Cys [K14222]
MCBB_2132: tRNA-Cys [K14222]
MCBB_1419: tRNA-Gln [K14223]
MCBB_1912: tRNA-Gln [K14223]
MCBB_0814: tRNA-Glu [K14224]
MCBB_2053: tRNA-Glu [K14224]
MCBB_0363: tRNA-Gly [K14225]
MCBB_0445: tRNA-Gly [K14225]
MCBB_0446: tRNA-Gly [K14225]
MCBB_2055: tRNA-His [K14226]
MCBB_0609: tRNA-Ile [K14227]
MCBB_0537: tRNA-Leu [K14228]
MCBB_0572: tRNA-Leu [K14228]
MCBB_0845: tRNA-Leu [K14228]
MCBB_1810: tRNA-Leu [K14228]
MCBB_2054: tRNA-Leu [K14228]
MCBB_0250: tRNA-Lys [K14229]
MCBB_0413: tRNA-Lys [K14229]
MCBB_2052: tRNA-Met [K14230]
MCBB_2179: tRNA-Met [K14230]
MCBB_0715: tRNA-Phe [K14231]
MCBB_0247: tRNA-Pro [K14232]
MCBB_0263: tRNA-Ser [K14233]
MCBB_0282: tRNA-Ser [K14233]
MCBB_1351: tRNA-Ser [K14233]
MCBB_1480: tRNA-Ser [K14233]
MCBB_0246: tRNA-Thr [K14234]
MCBB_1105: tRNA-Thr [K14234]
MCBB_1809: tRNA-Thr [K14234]
MCBB_0248: tRNA-Tyr [K14236]
MCBB_0716: tRNA-Val [K14237]
MCBB_2344: tRNA-Val [K14237]
MCBB_2346: tRNA-Val [K14237]
[EC:6.3.5.7]
